Glycine, serine, alanine, and threonine metabolism in Dorea longicatena ERR1203969
Subsystem of AGORA2 Dorea longicatena ERR1203969, a genome-scale metabolic model of Dorea longicatena ERR1203969, version 2.01. It holds 17 reactions and 21 genes.

1. aspartate kinase, irreversible (ASPKi)
   L-aspartate + ATP -> 4-Phospho-L-aspartate + ADP  (cytosol)
   Genes: ERR1203969.contigs.RAST.CDS.258 or ERR1203969.contigs.RAST.CDS.1945

2. aspartate-semialdehyde dehydrogenase (ASAD), EC 1.2.1.11
   L-Aspartate 4-semialdehyde + Nicotinamide adenine dinucleotide phosphate + hydrogenphosphate <-> 4-Phospho-L-aspartate + proton + Nicotinamide adenine dinucleotide phosphate - reduced  (cytosol)
   Genes: ERR1203969.contigs.RAST.CDS.2129

3. homoserine dehydrogenase (NADH) (HSDx), EC 1.1.1.3
   L-homoserine + Nicotinamide adenine dinucleotide <-> L-Aspartate 4-semialdehyde + proton + Nicotinamide adenine dinucleotide - reduced  (cytosol)
   Genes: ERR1203969.contigs.RAST.CDS.886 or ERR1203969.contigs.RAST.CDS.257

4. homoserine dehydrogenase (NADPH) (HSDy), EC 1.1.1.3
   L-homoserine + Nicotinamide adenine dinucleotide phosphate <-> L-Aspartate 4-semialdehyde + proton + Nicotinamide adenine dinucleotide phosphate - reduced  (cytosol)
   Genes: ERR1203969.contigs.RAST.CDS.257 or ERR1203969.contigs.RAST.CDS.886

5. homoserine kinase (HSK), EC 2.7.1.39
   ATP + L-homoserine -> ADP + proton + O-phosphonato-L-homoserine(2-)  (cytosol)
   Genes: ERR1203969.contigs.RAST.CDS.209

6. Threonine Synthase (THRS), EC 4.2.3.1
   Water + O-phosphonato-L-homoserine(2-) -> hydrogenphosphate + L-threonine  (cytosol)
   Genes: ERR1203969.contigs.RAST.CDS.1499

7. Threonine aldolase (THRAi)
   L-threonine -> Acetaldehyde + Glycine  (cytosol)
   Genes: ERR1203969.contigs.RAST.CDS.1173

8. glycine-cleavage complex (GCCa), EC 1.4.4.2
   Glycine + proton + Lipoylprotein -> S-Aminomethyldihydrolipoylprotein + Carbon dioxide  (cytosol)
   Genes: ERR1203969.contigs.RAST.CDS.1538 or ERR1203969.contigs.RAST.CDS.1539

9. glycine cleavage complex (GCCb), EC 2.1.2.10
   S-Aminomethyldihydrolipoylprotein + 5,6,7,8-Tetrahydrofolate -> Dihydrolipolprotein + 5,10-Methylenetetrahydrofolate + Ammonium  (cytosol)
   Genes: ERR1203969.contigs.RAST.CDS.1541 and ERR1203969.contigs.RAST.CDS.1540

10. glycine-cleavage complex (GCCc), EC 1.8.1.4
   Dihydrolipolprotein + Nicotinamide adenine dinucleotide -> proton + Lipoylprotein + Nicotinamide adenine dinucleotide - reduced  (cytosol)
   Genes: ERR1203969.contigs.RAST.CDS.1536 or (ERR1203969.contigs.RAST.CDS.1540 and unknown gene) or (ERR1203969.contigs.RAST.CDS.1540 and ERR1203969.contigs.RAST.CDS.1538 and ERR1203969.contigs.RAST.CDS.1539)

11. Glycine Hydroxymethyltransferase, Reversible (GHMT2r), EC 2.1.2.1
   L-serine + 5,6,7,8-Tetrahydrofolate <-> Glycine + Water + 5,10-Methylenetetrahydrofolate  (cytosol)
   Genes: ERR1203969.contigs.RAST.CDS.2187 or ERR1203969.contigs.RAST.CDS.1542

12. glycine C-acetyltransferase (GLYAT), EC 2.3.1.29
   Acetyl-CoA + Glycine <-> L-2-amino-3-oxobutanoic acid + Coenzyme A  (cytosol)
   Genes: ERR1203969.contigs.RAST.CDS.214

13. L-threonine dehydrogenase (THRD), EC 1.1.1.103
   Nicotinamide adenine dinucleotide + L-threonine -> L-2-amino-3-oxobutanoic acid + proton + Nicotinamide adenine dinucleotide - reduced  (cytosol)
   Genes: ERR1203969.contigs.RAST.CDS.215

14. L-Threonine Deaminase (THRD_L), EC 4.3.1.19
   L-threonine -> 2-Oxobutanoate + Ammonium  (cytosol)
   Genes: ERR1203969.contigs.RAST.CDS.78

15. 3-Phospho-D-glycerateNAD+ 2-oxidoreductase (PGCDr), EC 1.1.1.95
   3-Phospho-D-glycerate + Nicotinamide adenine dinucleotide <-> 3-phosphonatooxypyruvate(3-) + proton + Nicotinamide adenine dinucleotide - reduced  (cytosol)
   Genes: ERR1203969.contigs.RAST.CDS.1238 or ERR1203969.contigs.RAST.CDS.202

16. Phosphoserine Transaminase (PSERT), EC 2.6.1.52
   3-phosphonatooxypyruvate(3-) + L-glutamate -> 2-Oxoglutarate + O-Phospho-L-serine  (cytosol)
   Genes: ERR1203969.contigs.RAST.CDS.1239

17. Phosphoserine Phosphatase (L-Serine) (PSP_L), EC 3.1.3.3
   Water + O-Phospho-L-serine -> hydrogenphosphate + L-serine  (cytosol)
   Genes: ERR1203969.contigs.RAST.CDS.209

Genes: ERR1203969.contigs.RAST.CDS.2129, ERR1203969.contigs.RAST.CDS.258, ERR1203969.contigs.RAST.CDS.1945, ERR1203969.contigs.RAST.CDS.1538, ERR1203969.contigs.RAST.CDS.1539, ERR1203969.contigs.RAST.CDS.1541, ERR1203969.contigs.RAST.CDS.1540, ERR1203969.contigs.RAST.CDS.1536, ERR1203969.contigs.RAST.CDS.2187, ERR1203969.contigs.RAST.CDS.1542, ERR1203969.contigs.RAST.CDS.214, ERR1203969.contigs.RAST.CDS.886, ERR1203969.contigs.RAST.CDS.257, ERR1203969.contigs.RAST.CDS.209, ERR1203969.contigs.RAST.CDS.1238, ERR1203969.contigs.RAST.CDS.202, ERR1203969.contigs.RAST.CDS.1239, ERR1203969.contigs.RAST.CDS.1173, ERR1203969.contigs.RAST.CDS.215, ERR1203969.contigs.RAST.CDS.78, ERR1203969.contigs.RAST.CDS.1499